CDP-diacylglycerol biosynthesis in Lunatimonas lonarensis

Class: Phospholipid metabolism. Proteins placed by automatic annotation (unreviewed entries).

Sub-pathway: CDP-diacylglycerol from sn-glycerol 3-phosphate
Step 3 of 3: phosphatidate cytidylyltransferase (EC 2.7.7.41). Genes: ADIS_0747 (R7ZXF9)
  a 1,2-diacyl-sn-glycero-3-phosphate + CTP + H(+) = a CDP-1,2-diacyl-sn-glycerol + diphosphate [RHEA:16229]
